Pathway: TGF-beta signaling pathway - Anolis carolinensis (green anole)
KEGG pathway acs04350
Organism: Anolis carolinensis (green anole) (Eukaryotes > Animals > Reptiles > Squamata)
The steps and any description are KEGG's general ones. This genome's genes are matched to them by orthology.
Class: Environmental Information Processing > Signal transduction

Interactions and regulation (reference wiring, genes placed by orthology):
- Key: -> activation, -| inhibition, => induced expression, =| repressed expression, --- binding, -+- dissociation, ..> indirect effect, -/- lost interaction, ... state change.
- bmp2 group (bmp2, bmp4, bmp6, 103279318 [BMP2]) -> bmpr1a/bmpr1b/acvr1
- bmpr1a/bmpr1b/acvr1 -> smad1/smad5/smad9 (phosphorylation)
- bmpr1a/bmpr1b/acvr1 --- bmpr2/acvr2a; neo1
- inhbb -> bmpr1a/bmpr1b/acvr1
- the complex of smad4 + smad1/smad5/smad9 => hamp
- the complex of Fe3+ + 100554738 [TF] -> tfrc
- tfrc -> tfr2
- Fe3+ --- 100554738 [TF]
- rgma/rgmb --- bmpr1a/bmpr1b/acvr1
- smad1/smad5/smad9 -> smad4
- grem2/grem1 -| bmp4 group (bmp2, bmp4, bmp5, bmp6, bmp7, gdf5, gdf6, gdf7, amh, 103279318 [BMP2], 100556733 [BMP8])
- bmp4 group -> bmpr2/amhr2
- nbl1 -| bmp4 group
- chrd -| bmp4 group
- bmp2/bmp4/103279318 [BMP2] -> bmpr1a/bmpr1b/acvr1
- 100560293 [NOG] -| bmp4 group
- bambi/100553667 [BAMBI] -| bmpr1a/bmpr1b/acvr1
- the complex of smad4 + smad1/smad5/smad9 => id2/id4
- mapk1/mapk3 -| smad1/smad5/smad9; smad2
- smad2 -> smad4
- tmem53/107983803 [TMEM53] -| smad1/smad5/smad9
- lemd3 -| smad1/smad5/smad9; smad2
- thbs1 -| ltbp1
- ltbp1 -| tgfb1/tgfb2/tgfb3
- tgfb1/tgfb2/tgfb3 -> tgfbr2/100556560 [TGFBR2]
- tgfbr2/100556560 [TGFBR2] -> rhoa/100552508 [RHOA]; ppp2r1a/ppp2cb/ppp2ca
- ppp2r1a/ppp2cb/ppp2ca -> rps6kb2/rps6kb1 (dephosphorylation)
- rhoa/100552508 [RHOA] -> rock1
- dcn -| tgfb1/tgfb2/tgfb3
- 100561101 [TNF]/103278072 [TNF] -> smad6/smad7 (indirect effect)
- smad6/smad7 -| smad2; smad1/smad5/smad9
- smad6/smad7 --- smurf2/smurf1
- smurf2/smurf1 -| the complex of tgfbr2/100556560 [TGFBR2] + tgfbr1
- bambi/100553667 [BAMBI] -| tgfbr1
- tgfbr1 -> smad2 (phosphorylation)
- zfyve16/zfyve9 -+- smad2
- the complex of smad4 + smad2 -> the complex of tfdp1 + e2f4/e2f5 + rbl1
- the complex of tfdp1 + e2f4/e2f5 + rbl1 =| myc
- myc -| cdkn2b
- the complex of skp1 + cul1 + rbx1 -| smad2
- ski --- the complex of skil + hdac1/hdac2 + sin3a
- the complex of ski + skil + hdac1/hdac2 + sin3a -| smad4
- fmod -| tgfb1/tgfb2/tgfb3
- emp3 --- tgfbr2/100556560 [TGFBR2]
- lrrc32/nrros -> tgfb1/tgfb2/tgfb3 (binding/association)
- tgif1/tgif2 -| smad2
- the complex of sp1 + crebbp/ep300 => cdkn2b
- fst -| inhba/inhbb/inhbe
- inhba/inhbb/inhbe -> acvr2a/acvr2b
- inhba/inhbb/inhbe -| tgfb1/tgfb2/tgfb3; nodal/100554187 [NODAL]
- nodal/100554187 [NODAL] -> acvr2a/acvr2b
- 100555191 [LEFTY] -| tgfb1/tgfb2/tgfb3; nodal/100554187 [NODAL]
- bambi/100553667 [BAMBI] -| acvr1/acvr1b
- acvr1/acvr1b -> smad2 (phosphorylation)
- acvr1b/acvr1c -> smad2 (phosphorylation)
- the complex of smad4 + smad2 => pitx2/100558975 [PITX2]

Genes:
- skp1 (100568037): S-phase kinase associated protein 1 [K03094]
- 100561101: tumor necrosis factor [K03156]
- 103278072: tumor necrosis factor [K03156]
- cul1 (100563024): cullin 1 [K03347]
- ppp2r1a (100567091): protein phosphatase 2 scaffold subunit Aalpha [K03456]
- rbx1 (100566553): ring-box 1 [K03868; EC 2.3.2.32]
- mapk1 (100555877): mitogen-activated protein kinase 1 [K04371; EC 2.7.11.24]
- mapk3 (100566699): mitogen-activated protein kinase 3 [K04371; EC 2.7.11.24]
- myc (100558533): v-myc avian myelocytomatosis viral oncogene homolog [K04377]
- ppp2cb (100558622): protein phosphatase 2 catalytic subunit beta [K04382; EC 3.1.3.16]
- ppp2ca (100568233): protein phosphatase 2 catalytic subunit alpha [K04382; EC 3.1.3.16]
- tgfbr2 (100552899): transforming growth factor beta receptor 2 [K04388; EC 2.7.11.30]
- 100556560: TGF-beta receptor type-2 [K04388; EC 2.7.11.30]
- crebbp (100563301): CREB binding protein [K04498; EC 2.3.1.48]
- ep300 (100566746): E1A binding protein p300 [K04498; EC 2.3.1.48]
- smad2 (100554929): SMAD family member 2 [K04500]
- smad4 (100552093): SMAD family member 4 [K04501]
- 100552508: transforming protein RhoA [K04513]
- rhoa (100566989): ras homolog family member A [K04513]
- rock1 (100558337): Rho associated coiled-coil containing protein kinase 1 [K04514; EC 2.7.11.39]
- chrd (100556343): chordin [K04657]
- 100560293: noggin-2-like [K04658]
- dcn (100561696): decorin [K04660]
- fst (100558257): follistatin [K04661]
- bmp4 (100567033): bone morphogenetic protein 4 [K04662]
- bmp5 (100552153): bone morphogenetic protein 5 [K04663]
- gdf5 (100563147): growth differentiation factor 5 [K04664]
- amh (100567631): anti-Mullerian hormone [K04665]
- 100554187: nodal homolog [K04666]
- nodal (103278249): nodal growth differentiation factor [K04666]
- inhba (100555669): inhibin beta A subunit [K04667]
- 100555191: left-right determination factor 2-like [K04668]
- acvr2a (100562173): activin A receptor type 2A [K04670; EC 2.7.11.30]
- bmpr2 (100553521): bone morphogenetic protein receptor type 2 [K04671; EC 2.7.11.30]
- amhr2 (100553556): anti-Mullerian hormone receptor type 2 [K04672; EC 2.7.11.30]
- bmpr1a (100561841): bone morphogenetic protein receptor type 1A [K04673; EC 2.7.11.30]
- tgfbr1 (100566944): transforming growth factor beta receptor 1 [K04674; EC 2.7.11.30]
- acvr1 (100552279): activin A receptor type 1 [K04675; EC 2.7.11.30]
- smad1 (100556712): mothers against decapentaplegic homolog 1 [K04676]
- smad6 (100561979): mothers against decapentaplegic homolog 6 [K04677]
- smurf2 (100552537): SMAD specific E3 ubiquitin protein ligase 2 [K04678; EC 2.3.2.26]
- smurf1 (100556808): SMAD specific E3 ubiquitin protein ligase 1 [K04678; EC 2.3.2.26]
- zfyve16 (100554408): MAD, mothers against decapentaplegic interacting protein [K04679]
- zfyve9 (100557754): MAD, mothers against decapentaplegic interacting protein [K04679]
- rbl1 (100560057): RB transcriptional corepressor like 1 [K04681]
- e2f4 (100557511): E2F transcription factor 4 [K04682]
- e2f5 (100558534): E2F transcription factor 5 [K04682]
- tfdp1 (100556309): transcription factor Dp-1 [K04683]
- sp1 (100553756): Sp1 transcription factor [K04684]
- cdkn2b (100562668): cyclin-dependent kinase 4 inhibitor B [K04685]
- pitx2 (100554819): paired like homeodomain 2 [K04686]
- 100558975: pituitary homeobox 2 [K04686]
- rps6kb2 (100557539): ribosomal protein S6 kinase B2 [K04688; EC 2.7.11.1]
- rps6kb1 (100565927): ribosomal protein S6 kinase B1 [K04688; EC 2.7.11.1]
- hdac1 (100554517): histone deacetylase 1 [K06067; EC 3.5.1.98]
- hdac2 (100566341): histone deacetylase 2 [K06067; EC 3.5.1.98]
- tfrc (100567559): transferrin receptor protein 1 [K06503]
- neo1 (100560350): neogenin [K06766]
- fbn1 (100556865): fibrillin 1 [K06825]
- rgmb (100565750): RGM domain family member B [K06847]
- fmod (100565108): fibromodulin [K08121]
- 100553667: BMP and activin membrane-bound inhibitor [K10162]
- bambi (100554299): BMP and activin membrane-bound inhibitor [K10162]
- sin3a (100566128): paired amphipathic helix protein Sin3a [K11644]
- tgfb1 (100553920): transforming growth factor beta 1 [K13375]
- tgfb2 (100568228): transforming growth factor beta 2 [K13376]
- tgfb3 (100551709): transforming growth factor beta 3 [K13377]
- acvr1b (100554341): activin A receptor type 1B [K13567; EC 2.7.11.30]
- acvr1c (100552477): activin A receptor type 1C [K13568; EC 2.7.11.30]
- bmpr1b (100553122): bone morphogenetic protein receptor type 1B [K13578; EC 2.7.11.30]
- acvr2b (100565604): activin A receptor type 2B [K13596; EC 2.7.11.30]
- 100554738: ovotransferrin [K14736]
- bmp6 (100556648): bone morphogenetic protein 6 [K16620]
- bmp7 (100557434): bone morphogenetic protein 7 [K16621]
- 100556733: bone morphogenetic protein 8A [K16622]
- smad5 (100564659): mothers against decapentaplegic homolog 5 [K16790]
- smad9 (100557353): mothers against decapentaplegic homolog 9 [K16791]
- thbs1 (100552734): thrombospondin 1 [K16857]
- id2 (100560759): inhibitor of DNA binding 2, HLH protein [K17693]
- id4 (100552259): inhibitor of DNA binding 4, HLH protein [K17695]
- skil (100553902): Ski-like protein [K18499]
- tgif1 (100565173): TGFB induced factor homeobox 1 [K19383]
- lemd3 (100553511): inner nuclear membrane protein Man1 [K19410]
- tgif2 (100565304): homeobox protein TGIF2 [K19553]
- nbl1 (100556869): neuroblastoma suppressor of tumorigenicity 1 [K19558]
- ltbp1 (100560501): latent transforming growth factor beta binding protein 1 [K19559]
- smad7 (100555647): mothers against decapentaplegic homolog 7 [K19631]
- gdf6 (100561822): growth differentiation factor 6 [K20012]
- gdf7 (100558839): growth differentiation factor 7 [K20013]
- bmp2 (100560955): bone morphogenetic protein 2 [K21283]
- 103279318: bone morphogenetic protein 2 [K21283]
- inhbb (100560893): inhibin beta B subunit [K22687]
- inhbe (100568255): inhibin beta E chain [K22689]
- rgma (100554771): repulsive guidance molecule A [K23096]
- hamp (103279944): hepcidin [K23106]
- grem2 (100555121): gremlin [K23318]
- grem1 (100561932): gremlin [K23318]
- thsd4 (100567098): thrombospondin type 1 domain containing 4 [K23377]
- tfr2 (103281569): transferrin receptor 2 [K23910]
- emp3 (100557444): epithelial membrane protein 3 [K26257]
- lrrc32 (100556666): transforming growth factor beta activator LRRC32 [K26316]
- nrros (100561427): transforming growth factor beta activator LRRC33 [K26317]
- ski (100560412): Ski oncogene [K26503]
- tmem53 (100568240): transmembrane protein 53 [K28359]
- 107983803: transmembrane protein 53 [K28359]
